# Nicotinate and nicotinamide metabolism - Macaca nemestrina (pig-tailed macaque)
KEGG pathway mni00760
Organism: Macaca nemestrina (pig-tailed macaque) (Eukaryotes > Animals > Mammals > Primates)
Genes are placed on KEGG's reference pathway by orthology. The organism may not use every step.
Class: Metabolism > Metabolism of cofactors and vitamins

NAD biosynthesis, aspartate => quinolinate => NAD (module M00115, partly present)
(1) L-Aspartate => Iminoaspartate. L-Aspartate + NAD+ <=> Iminoaspartate + NADH + H+ (R07410, EC 1.4.1.21). Catalysed by aspartate dehydrogenase: ASPDH (105497153). Alternatively: L-Aspartate + NADP+ <=> Iminoaspartate + NADPH + H+ (R07407, EC 1.4.1.21). Catalysed by aspartate dehydrogenase: ASPDH.
(2) Iminoaspartate => Quinolinate. Reaction R04292. No gene is listed for this step.
(3) Quinolinate => Nicotinate D-ribonucleotide. Nicotinate D-ribonucleotide + Diphosphate + CO2 <=> Quinolinate + 5-Phospho-alpha-D-ribose 1-diphosphate (R03348, EC 2.4.2.19). Catalysed by nicotinate-nucleotide pyrophosphorylase (carboxylating): QPRT (105482908).
(4) Nicotinate D-ribonucleotide <=> Deamino-NAD+. ATP + Nicotinate D-ribonucleotide <=> Diphosphate + Deamino-NAD+ (R03005, EC 2.7.7.1, 2.7.7.18). Catalysed by nicotinamide mononucleotide adenylyltransferase: NMNAT3 (105469958), NMNAT1 (105478934), NMNAT2 (105484565).
(5) Deamino-NAD+ => NAD+. ATP + Deamino-NAD+ + L-Glutamine + H2O <=> AMP + Diphosphate + NAD+ + L-Glutamate (R00257, EC 6.3.5.1). Catalysed by NAD+ synthase (glutamine-hydrolysing): NADSYN1 (105469743).

Further reactions
- Nicotinate D-ribonucleotide <=> Nicotinate. Nicotinate D-ribonucleotide + Diphosphate + ADP + Orthophosphate <=> Nicotinate + 5-Phospho-alpha-D-ribose 1-diphosphate + ATP + H2O + H+ (R01724, EC 6.3.4.21). Catalysed by nicotinate phosphoribosyltransferase: NAPRT (105488449).
- Nicotinate D-ribonucleotide => Nicotinate D-ribonucleoside. Nicotinate D-ribonucleotide + H2O <=> Nicotinate D-ribonucleoside + Orthophosphate (R03346, EC 3.1.3.5). Catalysed by 5'-nucleotidase: NT5C (105469152), NT5DC4 (105472030), NT5C2 (105478332), NT5C1B (105479894), NT5M (105491071), NT5C1A (105494787); 5'-nucleotidase: NT5E (105496064).
- Nicotinate D-ribonucleoside <=> Nicotinate. Nicotinate D-ribonucleoside + Orthophosphate <=> Nicotinate + alpha-D-Ribose 1-phosphate + H+ (R02295, EC 2.4.2.1). Catalysed by purine-nucleoside phosphorylase: PNP (105499191).
- Nicotinate D-ribonucleoside => Nicotinate D-ribonucleotide. Nicotinate D-ribonucleotide + ADP <=> Nicotinate D-ribonucleoside + ATP (R03347, EC 2.7.1.173). Catalysed by nicotinamide/nicotinate riboside kinase: NMRK2 (105485408), NMRK1 (105498692).
- Deamino-NAD+ => Nicotinate D-ribonucleotide. Deamino-NAD+ + H2O <=> AMP + Nicotinate D-ribonucleotide (R03004, EC 3.6.1.22, 3.6.1.9). Catalysed by ectonucleotide pyrophosphatase/phosphodiesterase family member 1/3: ENPP3 (105465609), ENPP1 (105465611); NAD+ diphosphatase: NUDT13 (105466028), NUDT12 (105471078).
- NAD+ => Nicotinamide. NAD+ + H2O <=> Nicotinamide + ADP-ribose (R00102, EC 3.2.2.6). Catalysed by ADP-ribosyl cyclase 1: CD38 (105487906); ADP-ribosyl cyclase 2: BST1 (105487910); NAD(+) hydrolase SARM1: SARM1 (105476137).
- Nicotinamide => 1-Methylnicotinamide. S-Adenosyl-L-methionine + Nicotinamide + H+ <=> S-Adenosyl-L-homocysteine + 1-Methylnicotinamide (R01269, EC 2.1.1.1). Catalysed by nicotinamide N-methyltransferase: NNMT (105476470).
- 1-Methylnicotinamide => N1-Methyl-4-pyridone-5-carboxamide. 1-Methylnicotinamide + Oxygen + H2O <=> N1-Methyl-4-pyridone-5-carboxamide + Hydrogen peroxide + H+ (R04085, EC 1.2.3.1). Catalysed by aldehyde oxidase: 105468120, 105468125, 105468286.
- 1-Methylnicotinamide => N1-Methyl-2-pyridone-5-carboxamide. 1-Methylnicotinamide + Oxygen + H2O <=> N1-Methyl-2-pyridone-5-carboxamide + Hydrogen peroxide + H+ (R08408, EC 1.2.3.1). Catalysed by aldehyde oxidase: 105468120, 105468125, 105468286.
- NAD+ => Nicotinamide D-ribonucleotide. NAD+ + H2O <=> AMP + Nicotinamide D-ribonucleotide (R00103, EC 3.6.1.22, 3.6.1.9). Catalysed by ectonucleotide pyrophosphatase/phosphodiesterase family member 1/3: ENPP3, ENPP1; NAD+ diphosphatase: NUDT13, NUDT12.
- Nicotinamide D-ribonucleotide <=> NAD+. ATP + Nicotinamide D-ribonucleotide <=> Diphosphate + NAD+ (R00137, EC 2.7.7.1, 2.7.7.18). Catalysed by nicotinamide mononucleotide adenylyltransferase: NMNAT3, NMNAT1, NMNAT2.
- NAD+ => NADP+. ATP + NAD+ <=> ADP + NADP+ (R00104, EC 2.7.1.23). Catalysed by NAD+ kinase: NADK2 (105473078), NADK (105496720).
- NADP+ => Nicotinamide. NADP+ + Nicotinate <=> Nicotinamide + Nicotinic acid adenine dinucleotide phosphate (R00119, EC 2.4.99.20). Catalysed by ADP-ribosyl cyclase 1: CD38; ADP-ribosyl cyclase 2: BST1.
- NAD+ => Nicotinamide. NAD+ + Histone N6-acetyl-L-lysine + H2O <=> Nicotinamide + Histone-L-lysine + O-Acetyl-ADP-ribose + H+ (R10633, EC 2.3.1.286). Catalysed by NAD-dependent protein deacetylase sirtuin 1: SIRT1 (105466131); NAD-dependent protein deacetylase sirtuin 2: SIRT2 (105495391); NAD-dependent protein deacetylase sirtuin 3: SIRT3 (105494169); NAD-dependent protein deacetylase/lipoamidase sirtuin 4: SIRT4 (105494774); NAD-dependent protein deacetylase sirtuin 5: SIRT5 (105482449), 105489962; NAD-dependent protein deacetylase sirtuin 6: SIRT6 (105485341); NAD-dependent protein deacetylase sirtuin 7: SIRT7 (105469317).
- NAD+ => Nicotinamide. NAD+ + Protein N6-acetyl-L-lysine + H2O <=> Nicotinamide + Protein lysine + O-Acetyl-ADP-ribose + H+ (R10634, EC 2.3.1.286). Catalysed by NAD-dependent protein deacetylase sirtuin 1: SIRT1; NAD-dependent protein deacetylase sirtuin 2: SIRT2; NAD-dependent protein deacetylase sirtuin 3: SIRT3; NAD-dependent protein deacetylase/lipoamidase sirtuin 4: SIRT4; NAD-dependent protein deacetylase sirtuin 5: SIRT5, 105489962; NAD-dependent protein deacetylase sirtuin 6: SIRT6; NAD-dependent protein deacetylase sirtuin 7: SIRT7.
- NAD+ <=> NADP+. NADPH + NAD+ + H+ <=> NADP+ + NADH + H+ (R13176, EC 7.1.1.1). Catalysed by proton-translocating NAD(P)+ transhydrogenase: NNT (105487487).
- Nicotinamide D-ribonucleotide <=> Nicotinamide. Nicotinamide D-ribonucleotide + Diphosphate <=> Nicotinamide + 5-Phospho-alpha-D-ribose 1-diphosphate (R01271, EC 2.4.2.12). Catalysed by nicotinamide phosphoribosyltransferase: NAMPT (105475322).
- Nicotinamide D-ribonucleotide => Nicotinamide-beta-riboside. Nicotinamide D-ribonucleotide + H2O <=> Nicotinamide-beta-riboside + Orthophosphate (R02323, EC 3.1.3.5). Catalysed by 5'-nucleotidase: NT5C, NT5DC4, NT5C2, NT5C1B, NT5M, NT5C1A; 5'-nucleotidase: NT5E.
- Nicotinamide-beta-riboside <=> Nicotinamide. Nicotinamide-beta-riboside + Orthophosphate <=> Nicotinamide + alpha-D-Ribose 1-phosphate (R02294, EC 2.4.2.1). Catalysed by purine-nucleoside phosphorylase: PNP.
- Nicotinamide-beta-riboside => Nicotinamide D-ribonucleotide. ATP + Nicotinamide-beta-riboside <=> ADP + Nicotinamide D-ribonucleotide (R02324, EC 2.7.1.22). Catalysed by nicotinamide/nicotinate riboside kinase: NMRK2, NMRK1.

Modules complete in this genome
- NAD biosynthesis, tryptophan => quinolinate => NAD (M00912)
